# Protein biosynthesis > ribosome biogenesis > small ribosomal subunit (SSU) > SSU proteome > component RPS8

Organism: Vaccinium macrocarpon
Source: MapMan bin assignment (PLAZA 5.0)

Genes assigned to this bin (2):
- vmacro02801
- vmacro09676

Identifier: 17.1.3.1.9
Parent bin: Protein biosynthesis > ribosome biogenesis > small ribosomal subunit (SSU) > SSU proteome
